Cytokinins 7-N-glucoside biosynthesis

Organism: Avena sativa
Source: Plant Reactome R-ASA-1119292; GO: cytokinin biosynthetic process (GO:0009691)

Inferred computationally, by protein orthology, from the curated rice pathway; names of forms and residue numbers follow that pathway's proteins.

Parent pathway: Hormone signaling, transport, and metabolism

Steps (the source gives no order):

(1) trans-zeatin+UDP-D-glucose->trans-zeatin-7-N-glucoside+UDP
Reaction: trans-zeatin + UDP-Glc => trans-zeatin-7-N-glucoside + UDP
Takes place in: cytosol
Where:
  UDP-Glc = UDP-alpha-D-glucose(2-)

(2) dihydrozeatin+UDP-D-glucose->dihydrozeatin-7-N-dihydrozeatin+UDP
Reaction: dihydrozeatin + UDP-Glc => dihydrozeatin-7-N-dihydrozeatin + UDP
Takes place in: cytosol

(3) isopentenyladenine+UDP-D-glucose->isopentenyladenine-7-N-glucoside+UDP
Reaction: isopentenyladenine + UDP-Glc => isopentenyladenine-7-N-glucoside + UDP
Takes place in: cytosol
Where:
  isopentenyladenine = N(6)-dimethylallyladenine

(4) benzyladenine+UDP-D-glucose->benzyladenine-7-N-glucoside+UDP
Reaction: benzyladenine + UDP-Glc => benzyladenine-7-N-glucoside + UDP
Takes place in: cytosol
Where:
  benzyladenine = N-benzyladenine

(5) kinetin+UDP-D-glucose->kinetin-7-N-glucoside+UDP
Reaction: kinetin + UDP-Glc => kinetin-7-N-glucoside + UDP
Takes place in: cytosol

(6) cis-zeatin+UDP-D-glucose->cis-zeatin-7-N-glucoside+UDP
Reaction: cis-zeatin + UDP-Glc => cis-zeatin-7-N-glucoside + UDP
Takes place in: cytosol
Catalyst: UDP glucosyltransferase, hexosyltransferase activity (EC 2.4.1)
Where:
  UDP glucosyltransferase = any of Homologues of cytokinin-N-glucosyltransferase (LOC_OS07G13800.1), Homologues of cytokinin-N-glucosyltransferase 1 (LOC_OS03G60960.1), Homologues of UDP-glucoronosyl and UDP-glucosyl transferase domain containing protein (LOC_OS07G13770.1), Homologues of flavonol-3-O-glycoside-7-O-glucosyltransferase 1 (LOC_OS01G08090.1)
  Homologues of cytokinin-N-glucosyltransferase (LOC_OS07G13800.1) = any of AVESA.00001b.r3.2Dg0003142, AVESA.00001b.r3.2Ag0000605
  Homologues of cytokinin-N-glucosyltransferase 1 (LOC_OS03G60960.1) = any of AVESA.00001b.r3.7Cg0000287, AVESA.00001b.r3.4Dg0002332, AVESA.00001b.r3.4Ag0001976
  Homologues of UDP-glucoronosyl and UDP-glucosyl transferase domain containing protein (LOC_OS07G13770.1) = any of AVESA.00001b.r3.1Dg0003370, AVESA.00001b.r3.4Ag0002391, AVESA.00001b.r3.4Cg0001129
  Homologues of flavonol-3-O-glycoside-7-O-glucosyltransferase 1 (LOC_OS01G08090.1) = any of AVESA.00001b.r3.3Ag0000568, AVESA.00001b.r3.5Dg0002535, AVESA.00001b.r3.3Dg0000045, AVESA.00001b.r3.5Ag0003034, AVESA.00001b.r3.3Cg0000519, AVESA.00001b.r3.3Cg0000517, AVESA.00001b.r3.3Dg0000046, AVESA.00001b.r3.3Ag0000569

(7) trans-zeatin-O-glucoside+UDP-D-glucose->trans-zeatin-O-glucoside-7-N-glucoside+UDP
Reaction: trans-zeatin-O-glucoside + UDP-Glc => trans-zeatin-O-glucoside-7-N-glucoside + UDP
Takes place in: cytosol

Participating genes (16): AVESA.00001b.r3.1Dg0003370, AVESA.00001b.r3.2Ag0000605, AVESA.00001b.r3.2Dg0003142, AVESA.00001b.r3.3Ag0000568, AVESA.00001b.r3.3Ag0000569, AVESA.00001b.r3.3Cg0000517, AVESA.00001b.r3.3Cg0000519, AVESA.00001b.r3.3Dg0000045, AVESA.00001b.r3.3Dg0000046, AVESA.00001b.r3.4Ag0001976, AVESA.00001b.r3.4Ag0002391, AVESA.00001b.r3.4Cg0001129, AVESA.00001b.r3.4Dg0002332, AVESA.00001b.r3.5Ag0003034, AVESA.00001b.r3.5Dg0002535, AVESA.00001b.r3.7Cg0000287